Pathway: Drug metabolism - cytochrome P450 - Drosophila navojoa
KEGG pathway dnv00982
Organism: Drosophila navojoa (Eukaryotes > Animals > Insects > Diptera)
Projected from a reference pathway through KEGG orthologs, so not all of it need apply to this organism.
Class: Metabolism > Xenobiotics biodegradation and metabolism

Reactions
  Morphine (BAN) => Morphine-3-glucuronide. Morphine + UDP-glucuronate <=> Morphine-3-glucuronide + UDP (R08262, EC 2.4.1.17). Catalysed by glucuronosyltransferase: Ugt301D1 (115562382), Ugt37D1 (108657700), Ugt37E1 (115563156), Ugt37C2 (115563157), Ugt303A1 (108649186), 108658111, 115562544, Ugt49B2 (108649628), 108652148, Ugt317A1 (108654485), 115564107, Ugt36F1 (115564108), Ugt36D1 (115564110), Ugt307A1 (108658559), Ugt304A1 (108651198), Ugt316A1 (108652259), 108653555, Ugt49C1 (108653556), 108653557, Ugt36A1 (115563627), Ugt35C1 (108659906), Ugt35A1 (108659923), 108649200.
  Morphine (BAN) => Morphine-6-glucuronide. Morphine + UDP-glucuronate <=> Morphine-6-glucuronide + UDP (R08263, EC 2.4.1.17). Catalysed by glucuronosyltransferase: Ugt301D1, Ugt37D1, Ugt37E1, Ugt37C2, Ugt303A1, 108658111, 115562544, Ugt49B2, 108652148, Ugt317A1, 115564107, Ugt36F1, Ugt36D1, Ugt307A1, Ugt304A1, Ugt316A1, 108653555, Ugt49C1, 108653557, Ugt36A1, Ugt35C1, Ugt35A1, 108649200.
  Codeine (USP) => Codeine-6-glucuronide. UDP-glucuronate + Codeine <=> UDP + Codeine-6-glucuronide (R08261, EC 2.4.1.17). Catalysed by glucuronosyltransferase: Ugt301D1, Ugt37D1, Ugt37E1, Ugt37C2, Ugt303A1, 108658111, 115562544, Ugt49B2, 108652148, Ugt317A1, 115564107, Ugt36F1, Ugt36D1, Ugt307A1, Ugt304A1, Ugt316A1, 108653555, Ugt49C1, 108653557, Ugt36A1, Ugt35C1, Ugt35A1, 108649200.
  Aldophosphamide => 4-Glutathionyl cyclophosphamide. Aldophosphamide + Glutathione <=> 4-Glutathionyl cyclophosphamide + H2O (R08280, EC 2.5.1.18). Catalysed by glutathione S-transferase: GstE11 (108655205), GstE10 (108653888), 108653890, 108653891, 108653892, GstE9 (108653893), Mgstl (108656548), GstE12 (108654243), 108656868, 108656869, gfzf (108659557), GstT1 (108653256), GstE14 (108655247), 108658502, GstT4 (108656571), 108659280, 108659281, 108659283, GstE13 (108653305), GstT3 (115565001), 115562992, GstD11 (115562309), 115562310, 115562311, 115564434, 115563791, 115563793; prostaglandin-H2 D-isomerase / glutathione transferase: GstS1 (108654342).
  Aldophosphamide => Alcophosphamide. Aldophosphamide + NADH + H+ <=> Alcophosphamide + NAD+ (R08281, EC 1.1.1.1). Catalysed by alcohol dehydrogenase: Adh (115563011), 115563012; S-(hydroxymethyl)glutathione dehydrogenase / alcohol dehydrogenase: Fdh (108650808).
  2-Phenyl-1,3-propanediol monocarbamate => 3-Carbamoyl-2-phenylpropionaldehyde. 2-Phenyl-1,3-propanediol monocarbamate + NAD+ <=> 3-Carbamoyl-2-phenylpropionaldehyde + NADH + H+ (R08306, EC 1.1.1.1). Catalysed by alcohol dehydrogenase: Adh, 115563012; S-(hydroxymethyl)glutathione dehydrogenase / alcohol dehydrogenase: Fdh.
  4-Hydroxy-5-phenyltetrahydro-1,3-oxazin-2-one => 5-Phenyl-1,3-oxazinane-2,4-dione. 4-Hydroxy-5-phenyltetrahydro-1,3-oxazin-2-one + NAD+ <=> 5-Phenyl-1,3-oxazinane-2,4-dione + NADH + H+ (R08310, EC 1.1.1.1). Catalysed by alcohol dehydrogenase: Adh, 115563012; S-(hydroxymethyl)glutathione dehydrogenase / alcohol dehydrogenase: Fdh.
  Didemethylcitalopram => Citalopram aldehyde. Didemethylcitalopram + H2O + Oxygen <=> Citalopram aldehyde + Ammonia + Hydrogen peroxide (R08348, EC 1.4.3.4). Catalysed by monoamine oxidase: shps (108658645).
  Demethylcitalopram => Citalopram aldehyde. Demethylcitalopram + Oxygen + H2O <=> Citalopram aldehyde + Methylamine + Hydrogen peroxide (R08347, EC 1.4.3.4). Catalysed by monoamine oxidase: shps.
  Citalopram (USP/INN) => Citalopram aldehyde. Citalopram + Oxygen + H2O <=> Citalopram aldehyde + Dimethylamine + Hydrogen peroxide (R08346, EC 1.4.3.4). Catalysed by monoamine oxidase: shps.
